Phosphatidylethanolamine biosynthesis in Apiotrichum porosum

Class: Phospholipid metabolism. Proteins placed by automatic annotation (unreviewed entries).

Sub-pathway: phosphatidylethanolamine from CDP-diacylglycerol
Step 2 of 2: phosphatidylserine decarboxylase (EC 4.1.1.65). Genes: PSD1 (EHS24_001750, A0A427XIX0), PSD2 (EHS24_009436, A0A427XLS4)
  a 1,2-diacyl-sn-glycero-3-phospho-L-serine + H(+) = a 1,2-diacyl-sn-glycero-3-phosphoethanolamine + CO2 [RHEA:20828]
